Selenocysteinyl-tRNA(Sec) biosynthesis in Fusarium gaditjirri

Class: Aminoacyl-tRNA biosynthesis. Proteins placed by automatic annotation (unreviewed entries).

Other members. Genes: FGADI_9697 (A0A8H4SZ99), FGADI_701 (A0A8H4TMR0), FGADI_11175 (A0A8H4WQU6)
